photorespiration

Organism: Zea mays CML333
Source: MaizeGDB_E2P2_CML333 E2P2 pathway table (computationally predicted pathway/genome database)

Steps:
1. D-ribulose-1,5-bisphosphate + dioxygen => 2-phosphoglycolate + 3-phospho-D-glycerate + 2 H+ (EC 1.13.11; RXN-961)
   no enzyme is linked to this step in the database
2. H2O + 2-phosphoglycolate => glycolate + phosphate (EC 3.1.3.18; GPH-RXN)
   enzyme: phosphoglycolate phosphatase, encoded by Zm00026ab065020, Zm00026ab417610, Zm00026ab428480
3. glycolate + dioxygen => glyoxylate + hydrogen peroxide (EC 1.1.3.15; RXN-969)
   enzyme: (S)-2-hydroxy-acid oxidase, encoded by Zm00026ab070060, Zm00026ab070070, Zm00026ab109140, Zm00026ab117310, Zm00026ab303190
4. glycine + hydroxypyruvate <=> glyoxylate + L-serine (EC 2.6.1.45; SERINE-GLYOXYLATE-AMINOTRANSFERASE-RXN)
   enzyme: serine--glyoxylate transaminase, encoded by Zm00026ab034080
5. H+ + hydroxypyruvate + NADH <=> D-glycerate + NAD+ (EC 1.1.1.29; GLYCERATE-DEHYDROGENASE-RXN)
   no enzyme is linked to this step in the database
6. D-glycerate + ATP => H+ + 3-phospho-D-glycerate + ADP (EC 2.7.1.31; GLY3KIN-RXN)
   enzyme: glycerate 3-kinase, encoded by Zm00026ab157620, Zm00026ab270450
7. glycine + a tetrahydrofolate + NAD+ => a 5,10-methylenetetrahydrofolate + ammonium + CO2 + NADH (EC 1.4.1.27; GCVMULTI-RXN)
   no enzyme is linked to this step in the database
   follows step 4
8. L-glutamate + glyoxylate <=> 2-oxoglutarate + glycine (EC 2.6.1.4; GLYCINE-AMINOTRANSFERASE-RXN)
   enzyme: glycine transaminase, encoded by Zm00026ab034080, Zm00026ab118310, Zm00026ab135250, Zm00026ab301690
   follows step 3
9. glycine + a 5,10-methylenetetrahydrofolate + H2O <=> L-serine + a tetrahydrofolate (EC 2.1.2.1; GLYOHMETRANS-RXN)
   enzyme: glycine hydroxymethyltransferase, encoded by Zm00026ab030020, Zm00026ab049900, Zm00026ab056810, Zm00026ab147020, Zm00026ab162000, Zm00026ab171730, Zm00026ab172300, Zm00026ab321750, Zm00026ab348430, Zm00026ab357390, Zm00026ab369190
   follows step 7

Genes (25): Zm00026ab065020, Zm00026ab417610, Zm00026ab428480, Zm00026ab070060, Zm00026ab070070, Zm00026ab109140, Zm00026ab117310, Zm00026ab303190, Zm00026ab034080, Zm00026ab157620, Zm00026ab270450, Zm00026ab118310, Zm00026ab135250, Zm00026ab301690, Zm00026ab030020, Zm00026ab049900, Zm00026ab056810, Zm00026ab147020, Zm00026ab162000, Zm00026ab171730, Zm00026ab172300, Zm00026ab321750, Zm00026ab348430, Zm00026ab357390, Zm00026ab369190

Identifier: PWY-181
Synonyms: C2 photorespiratory carbon oxidation cycle; PCO cycle
Pathway class: Photosynthesis
Linked pathways: glycolate -> glycolate and glyoxylate degradation II; hydrogen peroxide -> superoxide radicals degradation; 3-phospho-D-glycerate -> Calvin-Benson-Bassham cycle; D-ribulose-1,5-bisphosphate -> Calvin-Benson-Bassham cycle
Evidence in the reference record: computational

Summary (from the reference record of this pathway):
General Information: Rubisco (ribulose bisphosphate carboxylase/oxygenase) is a bifunctional enzyme that catalyzes both the carboxylation and oxygenation of D-ribulose-1,5-bisphosphate (RuBP). The carboxylation process is generally known as CO2 fixation (Calvin-Benson-Bassham cycle) whereas the oxygenation process is known as photorespiration (this pathway). Oxygenation of RuBP leads to the production of one molecule of 3-phospho-D-glycerate and one of 2-phosphoglycolate. The two substrates (O2 and CO2) are competitive with regard to rubisco, so that an increase in CO2 concentration inhibits oxygenation and vice versa. Another important factor influencing the rate of oxygenation is temperature. Photorespiration is enhanced by high temperature. The reasons for this are twofold: (i) as temperatures increase the solubility of CO2 diminishes more rapidly than that of O2 and (ii) the specificity factor (Ω) of Rubisco (which represents a measure of the relative specificity of CO2 with O2) decreases with increasing temperatures between 7°C and 35°C. Under conditions of low CO2 and high O2 concentrations, RuBP is oxidized to 3-phosphoglycerate and 2-phosphoglycolate. The latter cannot be used in the Calvin-Benson-Bassham cycle and, instead, is salvaged in the photorespiration pathway. This salvage pathway involves three types of organelles: chloroplasts, peroxisomes and mitochondria. The main features of this pathway include: (i) the conversion of two-carbon molecule, 2-phosphoglycolate, into glycine; (ii) the decarboxylation of two glycines, which generates serine, CO2 and NH3; and (iii) the conversion of the three-carbon serine into 3-phosphoglycerate, which re-enters the CO2 fixation Calvin-Benson-Bassham cycle. The first step of the pathway involves the dephosphorylation of 2-phosphoglycolate, which not only recycles Pi within the chloroplast but also prevents accumulation of 2-phosphoglycolate, a potent inhibitor of triose-P isomerase (EC 5.3.1.1). In its dephosphorylated form glycolate is exported to the cytoplasm where it is oxidized in the peroxisomes to glyoxylate. The hydrogen peroxide generated during this step is detoxified by catalases (see superoxide radicals degradation; [PMID 15012254]) in the peroxisome. Glyoxylate is then converted into glycine by two different enzymes: serine:glyoxylate aminotransferase (EC 2.6.1.45) and glutamate:glyoxylate aminotransferase (EC 2.6.1.4). The actual desired outcome is the conversion of glyoxylate into hydroxypyruvate, which is the other products of serine:glyoxylate aminotransferase (glyoxylate + L-serine ↔ hydroxypyruvate + glycine). Glycine is in fact converted into serine in the mitochondrion by glycine decarboxylase where it is extremely abundant. Glycine decarboxylase has four different subunit (P, H, T and L), which catalyze the transfer of a methylene group from glycine to tetrahydropteroyl mono-L-glutamate with the concomitant release of NH3 and CO2, and production of NADH. [Note: NH3, which is an extremely valuable resource, is efficiently refixed by glutamine synthetase (EC 6.3.1.2) in the chloroplast. Moreover, the release of CO2 during the formation of serine decreases the overall efficiency of photosynthesis.] The methylene group is then transferred to another glycine molecule to form serine by a serine hydroxylmetyltransferase (EC 2.1.2.1). Back in the peroxisome, serine is used to convert glyoxylate into hydroxypyruvate via serine:glyoxylate aminotransferase (EC 2.6.1.45) as mentioned above. The last of the peroxisome steps consists in the reduction of hydroxypyruvate into D-glycerate by an NADH-dependent hydroxypyruvate reductase. Glycerate is then redirected to the chloroplast where it is phosphorylated to 3-phospho-D-glycerate and reenters the Calvin cycle. The outcome of photorespiration is loss of CO2 and energy in photosynthetic cells. The biological function of photorespiration is not clear. One possibility is that photorespiration is necessary under conditions of high light intensity and low CO2 concentration (i.e. when stomata is closed under water stress) to dissipate excess ATP and reducing power from the photosynthesis light reactions, thus to prevent damage to the photosynthetic apparatus.
